Organism: Solanum tuberosum
Source: MapMan bin assignment (Mercator4 v7, UniTato)

Genes assigned to this bin (2):
- Soltu.DM.02G032430
- Soltu.DM.03G027690

MapMan bin: 12 > 2 > 4 > 2
Identifier: 12.2.4.2
Parent bin: Cell division > cell cycle organisation > metaphase to anaphase transition
